Pathway: Aminobenzoate degradation - Rhizobium sophoriradicis CC511
KEGG pathway rsop00627
Organism: Rhizobium sophoriradicis CC511 (Prokaryotes > Bacteria > Alphaproteobacteria > Hyphomicrobiales)
Projected from a reference pathway through KEGG orthologs, so not all of it need apply to this organism.
Only part of this genome's gene assignments is listed here.
Class: Metabolism > Xenobiotics biodegradation and metabolism

[Reactions]
  Benzonitrile => Benzamide. Benzonitrile + H2O <=> Benzamide (R05596, EC 4.2.1.84). Catalysed by nitrile hydratase subunit alpha: nthA (N2597_13040); nitrile hydratase subunit beta: nthB (N2597_13035).
